Organism: Maribellus luteus. Proteins placed by automatic annotation (unreviewed entries).

Sub-pathway: AMP from ADP
Step 1 of 1: adenylate kinase (EC 2.7.4.3). Genes: adk (D1614_04945, A0A399T5A2)
  AMP + ATP = 2 ADP [RHEA:12973]

Sub-pathway: AMP from adenine
Step 1 of 1: adenine phosphoribosyltransferase (EC 2.4.2.7). Genes: apt (D1614_08895, A0A399SX13)
  AMP + diphosphate = 5-phospho-alpha-D-ribose 1-diphosphate + adenine [RHEA:16609]

Pathway: AMP biosynthesis via salvage pathway (purine metabolism) in Maribellus luteus.
